Tricarboxylic acid cycle in Immundisolibacter cernigliae

Class: Carbohydrate metabolism. Proteins placed by automatic annotation (unreviewed entries).

Sub-pathway: isocitrate from oxaloacetate
Step 1 of 2: citrate synthase (unknown stereospecificity) (EC 2.3.3.16); citrate (Si)-synthase (EC 2.3.3.1). Genes: gltA (PG2T_15210, A0A1B1YXA6)
  oxaloacetate + acetyl-CoA + H2O = citrate + CoA + H(+) [RHEA:16845]
Step 2 of 2: aconitate hydratase (EC 4.2.1.3); 2-methylisocitrate dehydratase (EC 4.2.1.99). Genes: PG2T_04450 (A0A1B1YRW7)
  citrate = D-threo-isocitrate [RHEA:10336]
  (2S,3R)-3-hydroxybutane-1,2,3-tricarboxylate = 2-methyl-cis-aconitate + H2O [RHEA:17941]

Sub-pathway: succinate from succinyl-CoA (ligase route)
Step 1 of 1: succinate--CoA ligase (ADP-forming) (EC 6.2.1.5); succinate--CoA ligase (GDP-forming) (EC 6.2.1.4). Genes: sucC (PG2T_12520, A0A1B1YVV8), sucD (PG2T_12525, A0A1B1YWC2)
  succinate + ATP + CoA = succinyl-CoA + ADP + phosphate [RHEA:17661]
  GTP + succinate + CoA = succinyl-CoA + GDP + phosphate [RHEA:22120]

Sub-pathway: fumarate from succinate (eukaryal route)
Step 1 of 1: succinate dehydrogenase (EC 1.3.5.1). Genes: PG2T_09775 (A0A1B1YUH0)
  a quinone + succinate = fumarate + a quinol [RHEA:40523]

Sub-pathway: (S)-malate from fumarate
Step 1 of 1: fumarate hydratase (EC 4.2.1.2). Genes: fumC (PG2T_12915, A0A1B1YW03)
  (S)-malate = fumarate + H2O [RHEA:12460]

Not placed at a step:
Other members. Genes: PG2T_01850 (A0A1B1YQK3), PG2T_09770 (A0A1B1YUP6)
